# Vesicle trafficking > multi-pathway trafficking regulation > vesicle tethering > RAB-GTPase membrane association > RAB-GDI displacement factor (GDF) activities > H-class Rab-GDF protein

Organism: Glycine max
Source: MapMan bin assignment (MapMan store resource 533)

Genes assigned to this bin (1):
- LOC100812581 (PRA1 family protein H)

Identifier: 22.5.2.4.3.3
Parent bin: Vesicle trafficking > multi-pathway trafficking regulation > vesicle tethering > RAB-GTPase membrane association > RAB-GDI displacement factor (GDF) activities
